Organism: Triticum aestivum
Source: MapMan bin assignment (PLAZA 5.0)

Genes assigned to this bin (2):
- LOC123072503 (probable RNA-dependent RNA polymerase SHL2)
- LOC123080716 (probable RNA-dependent RNA polymerase SHL2)

MapMan bin: RNA processing > mRNA silencing > transacting siRNA pathway > ssRNA polymerase (RDR6)
Identifier: 16.9.1.1
Parent bin: RNA processing > mRNA silencing > transacting siRNA pathway
